MapMan bin: Protein homeostasis > ubiquitin-proteasome system > 26S proteasome > 19S regulatory particle > non-ATPase components > regulatory component RPN2
Species: Lupinus albus
Database: MapMan bin assignment (PLAZA 5.0)
Identifier: 19.2.5.2.2.2
Parent bin: Protein homeostasis > ubiquitin-proteasome system > 26S proteasome > 19S regulatory particle > non-ATPase components

Genes assigned to this bin (3):
- Lalb_Chr09g0330731
- Lalb_Chr16g0387381
- Lalb_Chr05g0222041
